# ABC transporters - Paenibacillus durus
KEGG pathway pdu02010
Organism: Paenibacillus durus (Prokaryotes > Bacteria > Bacilli > Paenibacillus)
Projected from a reference pathway through KEGG orthologs, so not all of it need apply to this organism.
Class: Environmental Information Processing > Membrane transport

The ATP-binding cassette (ABC) transporters form one of the largest known protein families, and are widespread in bacteria, archaea, and eukaryotes. They couple ATP hydrolysis to active transport of a wide variety of substrates such as ions, sugars, lipids, sterols, peptides, proteins, and drugs. The structure of a prokaryotic ABC transporter usually consists of three components; typically two integral membrane proteins each having six transmembrane segments, two peripheral proteins that bind and hydrolyze ATP, and a periplasmic (or lipoprotein) substrate-binding protein. Many of the genes for the three components form operons as in fact observed in many bacterial and archaeal genomes. On the other hand, in a typical eukaryotic ABC transporter, the membrane spanning protein and the ATP-binding protein are fused, forming a multi-domain protein with the membrane-spanning domain (MSD) and the nucleotide-binding domain (NBD).

Interactions and regulation (reference wiring, genes placed by orthology)
- Sulfate/Thiosulfate is linked to the complex of PDUR_07380 [cysA] + cysW/PDUR_07375 [cysW] + PDUR_02010 [cysU]/PDUR_07370 [cysU] (relation type not given).
- Orthophosphate is linked to the complex of pstB/PDUR_13760 [pstB] + PDUR_13755 [pstA]/PDUR_21000 [pstA] + PDUR_13750 [pstC]/PDUR_21005 [pstC] + PDUR_13745 [pstS]/PDUR_21010 [pstS] (relation type not given).
- L-Glutamine is linked to the complex of PDUR_01685 [glnQ] + PDUR_01680 [glnP] + PDUR_01675 [glnH] (relation type not given).
- Orthophosphoric monoester is linked to PDUR_15555 [phnC] (relation type not given).
- Teichoic acid is linked to the complex of PDUR_24900 [tagH] + PDUR_24905 [tagG] (relation type not given).
- 4-Amino-5-hydroxymethyl-2-methylpyrimidine/N-Formyl-4-amino-5-aminomethyl-2-methylpyrimidine is linked to the complex of PDUR_13065 [thiZ] + PDUR_13060 [thiX] + PDUR_13055 [thiY] (relation type not given).
- L-Aspartate/L-Glutamate/L-Glutamine is linked to the complex of PDUR_03750 [peb1A] + PDUR_03755 [peb1B]/PDUR_03760 [peb1B] + PDUR_03745 [peb1C] (relation type not given).
- Bacitracin is linked to the complex of PDUR_11335 [bcrA] + PDUR_11340 [bcrB] (relation type not given).
- Spermidine/Putrescine is linked to the complex of PDUR_22835 [potA] + PDUR_22830 [potB] + PDUR_22825 [potC] + PDUR_22840 [potD]/PDUR_26510 [potD] (relation type not given).
- Fe3+ is linked to the complex of PDUR_06450 [afuC] group (PDUR_06450 [afuC], PDUR_12065 [afuC], PDUR_22675 [afuC], PDUR_27000 [afuC]) + PDUR_06455 [afuB] group (PDUR_06455 [afuB], PDUR_12070 [afuB], PDUR_22670 [afuB], PDUR_26995 [afuB]) + PDUR_06445 [afuA] group (PDUR_06445 [afuA], PDUR_12060 [afuA], PDUR_22665 [afuA], PDUR_27005 [afuA]) (relation type not given).
- Molybdate is linked to the complex of PDUR_06135 [modB] + PDUR_06130 [modA]/PDUR_08105 [modA] (relation type not given).
- L-Arginine/L-Lysine/L-Histidine is linked to the complex of PDUR_15505 [artP] + PDUR_15500 [artQ] + glnQ (relation type not given).
- Ciprofloxacin/Norfloxacin/Moxifloxacin is linked to the complex of PDUR_23850 [fluoroquinolone transport system ATP-binding protein] + PDUR_23845 [fluoroquinolone transport system permease protein] + PDUR_23840 [fluoroquinolone transport system permease protein] (relation type not given).
- Maltose/Maltodextrin is linked to PDUR_00735 [msmX]/PDUR_08775 [msmX] (relation type not given).
- Betaine/Choline/L-Proline is linked to the complex of PDUR_22625 [proV] + PDUR_22620 [proW] + PDUR_22615 [proX] (relation type not given).
- Betaine/Choline/L-Proline is linked to the complex of PDUR_08225 [opuA] + PDUR_08215 [opuBD] + PDUR_08220 [opuC] (relation type not given).
- Galactose oligosaccharide/Cyclomaltodextrin/Maltodextrin is linked to the complex of PDUR_00735 [msmX]/PDUR_08775 [msmX] + PDUR_08035 [ganQ] group (PDUR_08035 [ganQ], PDUR_13150 [ganQ], PDUR_18020 [ganQ], PDUR_24645 [ganQ]) + PDUR_08030 [ganP] group (PDUR_08030 [ganP], PDUR_13145 [ganP], PDUR_18025 [ganP], PDUR_24640 [ganP]) + PDUR_08025 [cycB] group (PDUR_08025 [cycB], PDUR_13140 [cycB], PDUR_18030 [cycB], PDUR_24635 [cycB]) (relation type not given).
- L-Valine/L-Leucine/L-Isoleucine is linked to the complex of PDUR_07110 [livF] + livG + PDUR_07100 [livM] + PDUR_07095 [livH] + PDUR_07115 [livK] (relation type not given).
- Melibiose/Raffinose/Isomaltotriose is linked to the complex of PDUR_00735 [msmX]/PDUR_08775 [msmX] + PDUR_02665 [msmG] group (PDUR_02665 [msmG], PDUR_06625 [msmG], PDUR_07410 [msmG], PDUR_07510 [msmG], PDUR_11725 [msmG], PDUR_12330 [msmG], PDUR_22775 [msmG]) + PDUR_02660 [msmF] group (PDUR_02660 [msmF], PDUR_06630 [msmF], PDUR_07405 [msmF], PDUR_07505 [msmF], PDUR_11720 [msmF], PDUR_12325 [msmF], PDUR_22780 [msmF]) + PDUR_02655 [msmE] group (PDUR_02655 [msmE], PDUR_06635 [msmE], PDUR_07400 [msmE], PDUR_07500 [msmE], PDUR_11715 [msmE], PDUR_12320 [msmE], PDUR_22790 [msmE]) (relation type not given).
- Mannitol/D-Sorbitol is linked to PDUR_00735 [msmX]/PDUR_08775 [msmX] (relation type not given).
- D-Methionine is linked to the complex of PDUR_06380 [metN]/PDUR_18795 [metN] + PDUR_06385 [metI] group (PDUR_06385 [metI], PDUR_07465 [metI], PDUR_18790 [metI], PDUR_26215 [metI]) + PDUR_06395 [metQ] group (PDUR_06395 [metQ], PDUR_07450 [metQ], PDUR_18800 [metQ], PDUR_26210 [metQ]) (relation type not given).
- Sucrose/Maltose/alpha,alpha-Trehalose is linked to PDUR_00735 [msmX]/PDUR_08775 [msmX] (relation type not given).
- Aldotetraouronic acid is linked to the complex of PDUR_06665 [lplC] + PDUR_06660 [lplB] + PDUR_06670 [lplA]/PDUR_11615 [lplA] (relation type not given).
- Oligopeptide is linked to the complex of PDUR_19885 [oppF] + PDUR_19890 [oppD] + PDUR_19895 [oppC] + PDUR_19900 [oppB] + PDUR_12215 [oppA]/PDUR_19905 [oppA] (relation type not given).
- Cellobiose is linked to PDUR_00735 [msmX]/PDUR_08775 [msmX] (relation type not given).
- alpha-1,5-L-Arabinobiose/alpha-1,5-L-Arabinotriose/alpha-1,5-L-Arabinotetraose is linked to PDUR_00735 [msmX]/PDUR_08775 [msmX] (relation type not given).
- Chitobiose is linked to PDUR_00735 [msmX]/PDUR_08775 [msmX] (relation type not given).
- D-Glucose/D-Mannose is linked to PDUR_00735 [msmX]/PDUR_08775 [msmX] (relation type not given).
- Adenosine/Inosine/Uridine is linked to the complex of PDUR_07725 [bmpA]/PDUR_07920 [bmpA] + PDUR_07740 [nupC]/PDUR_07935 [nupC] + PDUR_07730 [nupA]/PDUR_07925 [nupA] + PDUR_07735 [nupB]/PDUR_07930 [nupB] (relation type not given).
- Zinc cation is linked to the complex of PDUR_18530 [znuC]/PDUR_19620 [znuC] + PDUR_18525 [znuB]/PDUR_19615 [znuB] + PDUR_18535 [znuA]/PDUR_19610 [znuA] (relation type not given).
- Biotin is linked to PDUR_26295 [bioY] (relation type not given).
- Biotin is linked to the complex of PDUR_02225 [ecfT]/PDUR_03515 [ecfT]/PDUR_15065 [ecfT] + cbiO group (cbiO, PDUR_03505 [ecfA1], PDUR_15055 [ecfA1], PDUR_26300 [ecfA1]) + PDUR_26295 [bioY] + PDUR_02220 [ecfA2]/PDUR_15060 [ecfA2] (relation type not given).
- sn-Glycerol 3-phosphate is linked to the complex of PDUR_10485 [ugpE] + PDUR_10480 [ugpA] + PDUR_10490 [ugpB] (relation type not given).

Genes
- PDUR_00735: glycerol-3-phosphate ABC transporter ATP-binding protein [K10112; EC 7.5.2.-]
- PDUR_01675: glutamine ABC transporter substrate-binding protein [K10036]
- PDUR_01680: amino acid ABC transporter permease [K10037]
- PDUR_01685: peptide ABC transporter ATP-binding protein [K10038; EC 7.4.2.1]
- PDUR_01945: bacitracin ABC transporter ATP-binding protein [K20459]
- PDUR_01950: permease [K20460]
- PDUR_01955: membrane protein [K20461]
- PDUR_02005: sulfate transporter subunit [K23163]
- PDUR_02010: sulfate transporter [K02046]
- cysW (PDUR_02015): sulfate/thiosulfate transporter permease subunit [K02047]
- cbiO (PDUR_02215): cobalt transporter ATP-binding subunit [K16786; EC 7.-.-.-]
- PDUR_02220: ABC transporter ATP-binding protein [K16787; EC 7.-.-.-]
- PDUR_02225: cobalt transporter [K16785]
- PDUR_02655: hypothetical protein [K10117]
- PDUR_02660: sugar ABC transporter permease [K10118]
- PDUR_02665: hypothetical protein [K10119]
- PDUR_03505: hypothetical protein [K16786; EC 7.-.-.-]
- PDUR_03515: hypothetical protein [K16785]
- PDUR_03745: amino acid ABC transporter ATPase [K10041; EC 7.4.2.1]
- PDUR_03750: amino acid ABC transporter substrate-binding protein [K10039]
- PDUR_03755: glutamine ABC transporter permease [K10040]
- PDUR_03760: glutamine ABC transporter permease [K10040]
- PDUR_05890: ABC transporter [K16921]
- PDUR_05895: hypothetical protein [K16919]
- PDUR_06130: molybdenum ABC transporter substrate-binding protein [K02020]
- PDUR_06135: molybdenum ABC transporter permease [K02018]
- PDUR_06380: methionine ABC transporter ATP-binding protein [K02071]
- PDUR_06385: methionine ABC transporter permease [K02072]
- PDUR_06395: methionine ABC transporter substrate-binding protein [K02073]
- PDUR_06445: ABC transporter substrate-binding protein [K02012]
- PDUR_06450: ABC transporter [K02010; EC 7.2.2.7]
- PDUR_06455: iron ABC transporter permease [K02011]
- PDUR_06625: ABC transporter permease [K10119]
- PDUR_06630: sugar ABC transporter permease [K10118]
- PDUR_06635: ABC transporter substrate-binding protein [K10117]
- PDUR_06660: sugar ABC transporter permease [K17319]
- PDUR_06665: sugar ABC transporter permease [K17320]
- PDUR_06670: hypothetical protein [K17318]
- PDUR_07095: ABC transporter permease [K01997]
- PDUR_07100: ABC transporter [K01998]
- livG (PDUR_07105): leucine/isoleucine/valine transporter ATP-binding subunit [K01995]
- PDUR_07110: amino acid ABC transporter ATPase [K01996]
- PDUR_07115: ethanolamine utilization protein EutJ [K01999]
- PDUR_07370: sulfate ABC transporter permease [K02046]
- PDUR_07375: sulfate ABC transporter [K02047]
- PDUR_07380: ABC transporter [K02045; EC 7.3.2.3]
- PDUR_07385: sulfate ABC transporter substrate-binding protein [K23163]
- PDUR_07400: hypothetical protein [K10117]
- PDUR_07405: sugar ABC transporter permease [K10118]
- PDUR_07410: ABC transporter permease [K10119]
- PDUR_07450: methionine-binding protein [K02073]
- PDUR_07465: methionine ABC transporter permease [K02072]
- PDUR_07500: sugar ABC transporter substrate-binding protein [K10117]
- PDUR_07505: sugar ABC transporter permease [K10118]
- PDUR_07510: sugar ABC transporter permease [K10119]
- PDUR_07725: CD4+ T-cell-stimulating antigen [K07335]
- PDUR_07730: heme ABC transporter ATP-binding protein [K23537]
- PDUR_07735: branched-chain amino acid ABC transporter permease [K23535]
- PDUR_07740: sugar ABC transporter permease [K23536]
- PDUR_07920: membrane protein [K07335]
- PDUR_07925: ABC transporter [K23537]
- PDUR_07930: ABC transporter permease [K23535]
- PDUR_07935: ABC transporter permease [K23536]
- PDUR_08025: hypothetical protein [K15770]
- PDUR_08030: sugar ABC transporter permease [K15771]
- PDUR_08035: arabinogalactan ABC transporter permease [K15772]
- PDUR_08105: hypothetical protein [K02020]
- PDUR_08215: hypothetical protein [K05846]
- PDUR_08220: glycine/betaine ABC transporter substrate-binding protein [K05845]
- PDUR_08225: ABC transporter ATP-binding protein [K05847; EC 7.6.2.9]
- PDUR_08775: sugar ABC transporter ATP-binding protein [K10112; EC 7.5.2.-]
- PDUR_09625: multidrug ABC transporter ATP-binding protein [K18889]
- PDUR_09630: multidrug ABC transporter ATP-binding protein [K18890]
- pstB (PDUR_09900): phosphate ABC transporter ATP-binding protein [K02036; EC 7.3.2.1]
- PDUR_10480: glycerol-3-phosphate ABC transporter permease [K05814]
- PDUR_10485: glycerol-3-phosphate ABC transporter permease [K05815]
- PDUR_10490: ABC transporter substrate-binding protein [K05813]
- PDUR_11335: bacitracin ABC transporter ATP-binding protein [K19309]
- PDUR_11340: bacitracin ABC transporter permease [K19310]
- PDUR_11615: ABC transporter substrate-binding protein [K17318]
- PDUR_11715: hypothetical protein [K10117]
- PDUR_11720: ABC transporter permease [K10118]
- PDUR_11725: sugar ABC transporter permease [K10119]
- PDUR_12060: iron ABC transporter substrate-binding protein [K02012]
- PDUR_12065: ABC transporter [K02010; EC 7.2.2.7]
- PDUR_12070: iron ABC transporter permease [K02011]
- PDUR_12180: ATP-binding protein [K18887]
- PDUR_12185: sugar ABC transporter ATP-binding protein [K18888]
- PDUR_12215: hypothetical protein [K15580]
- PDUR_12320: hypothetical protein [K10117]
- PDUR_12325: sugar ABC transporter permease [K10118]
- PDUR_12330: sugar ABC transporter permease [K10119]
- PDUR_13055: ABC transporter substrate-binding protein [K15598]
- PDUR_13060: ABC transporter permease [K15599]
- PDUR_13065: ABC transporter ATP-binding protein [K15600]
- PDUR_13140: hypothetical protein [K15770]
- PDUR_13145: sugar ABC transporter permease [K15771]
- PDUR_13150: arabinogalactan ABC transporter permease [K15772]
- PDUR_13745: phosphate-binding protein [K02040]
- PDUR_13750: phosphate ABC transporter permease [K02037]
- PDUR_13755: phosphate ABC transporter permease [K02038]
- PDUR_13760: phosphate ABC transporter ATP-binding protein [K02036; EC 7.3.2.1]
- PDUR_14365: glycosyl transferase family 1 [K19350]
- PDUR_15055: polyamine ABC transporter ATPase [K16786; EC 7.-.-.-]
- PDUR_15060: ABC transporter [K16787; EC 7.-.-.-]
- PDUR_15065: ABC transporter permease [K16785]
- glnQ (PDUR_15495): glutamine ABC transporter ATP-binding protein [K23060; EC 7.4.2.1]
- PDUR_15500: arginine ABC transporter permease [K17077]
- PDUR_15505: amino acid ABC transporter [K23059]
- PDUR_15555: phosphonate ABC transporter ATP-binding protein [K02041; EC 7.3.2.2]
- PDUR_15935: multidrug ABC transporter ATP-binding protein [K18889]
- PDUR_15940: multidrug ABC transporter permease [K18890]
- PDUR_18020: arabinogalactan ABC transporter permease [K15772]
- PDUR_18025: sugar ABC transporter permease [K15771]
- PDUR_18030: hypothetical protein [K15770]
- PDUR_18525: metal ABC transporter permease [K09816]
- PDUR_18530: ABC transporter [K09817; EC 7.2.2.20]
- PDUR_18535: ABC transporter substrate-binding protein [K09815]
- PDUR_18790: methionine ABC transporter permease [K02072]
- PDUR_18795: methionine ABC transporter ATP-binding protein [K02071]
- PDUR_18800: hypothetical protein [K02073]
- PDUR_19610: hypothetical protein [K09815]
- PDUR_19615: zinc ABC transporter permease [K09816]
- PDUR_19620: zinc ABC transporter ATP-binding protein [K09817; EC 7.2.2.20]
- PDUR_19885: peptide ABC transporter ATP-binding protein [K10823]
- PDUR_19890: peptide ABC transporter ATP-binding protein [K15583]
- PDUR_19895: diguanylate cyclase [K15582]
- PDUR_19900: peptide ABC transporter permease [K15581]
- PDUR_19905: peptide-binding protein [K15580]
- PDUR_21000: phosphate ABC transporter permease [K02038]
- PDUR_21005: phosphate ABC transporter permease [K02037]
- PDUR_21010: phosphate ABC transporter substrate-binding protein [K02040]
- PDUR_22615: glycine/betaine ABC transporter [K02002]
- PDUR_22620: glycine/betaine ABC transporter [K02001]
- PDUR_22625: glycine/betaine ABC transporter ATP-binding protein [K02000; EC 7.6.2.9]
- PDUR_22665: iron deficiency-induced protein [K02012]
- PDUR_22670: iron ABC transporter [K02011]
- PDUR_22675: ABC transporter [K02010; EC 7.2.2.7]
- PDUR_22775: ABC transporter permease [K10119]
- PDUR_22780: ABC transporter permease [K10118]
- PDUR_22790: hypothetical protein [K10117]
- PDUR_22825: hypothetical protein [K11070]
- PDUR_22830: hypothetical protein [K11071]
- PDUR_22835: hypothetical protein [K11072; EC 7.6.2.11]
- PDUR_22840: hypothetical protein [K11069]
- PDUR_22910: glycosyl transferase family 1 [K19350]
- PDUR_23840: hypothetical protein [K16905]
- PDUR_23845: ABC transporter permease [K16906]
- PDUR_23850: ABC transporter ATP-binding protein [K16907; EC 7.6.2.-]
- PDUR_24635: hypothetical protein [K15770]
- PDUR_24640: sugar ABC transporter permease [K15771]
- PDUR_24645: arabinogalactan ABC transporter permease [K15772]
- PDUR_24795: hypothetical protein [K16919]
- PDUR_24800: hypothetical protein [K16921]
- PDUR_24900: ABC transporter [K09693; EC 7.5.2.4]
- PDUR_24905: teichoic acid ABC transporter permease [K09692]
- PDUR_25100: cell division protein FtsX [K09811]
- PDUR_25105: cell division protein FtsE [K09812]
- PDUR_25595: multidrug ABC transporter permease [K18104; EC 7.6.2.2]
- PDUR_25725: ABC transporter [K18888]
- PDUR_25730: multidrug ABC transporter ATP-binding protein [K18887]
- PDUR_26210: methionine ABC transporter substrate-binding protein [K02073]
- PDUR_26215: methionine ABC transporter permease [K02072]
- PDUR_26295: hypothetical protein [K03523]
- PDUR_26300: hypothetical protein [K16786; EC 7.-.-.-]
- PDUR_26510: spermidine/putrescine ABC transporter substrate-binding protein [K11069]
- PDUR_26995: iron ABC transporter permease [K02011]
- PDUR_27000: peptide ABC transporter substrate-binding protein [K02010; EC 7.2.2.7]
- PDUR_27005: iron ABC transporter substrate-binding protein [K02012]
- PDUR_27605: ATP-binding protein [K16012]
- PDUR_27610: ATP-binding/permease CydC [K16013]

Compounds on the reference map, across all species
Orthophosphate; L-Glutamate; D-Glucose; Heme; Manganese; Glycine; Zinc cation; L-Alanine; L-Lysine; L-Aspartate; Glutathione; Sulfate; L-Arginine; L-Glutamine; L-Serine; Copper; L-Ornithine; L-Phenylalanine; Urea; Nitrite; Sucrose; sn-Glycerol 3-phosphate; D-Fructose; Oligopeptide; Dipeptide; Choline; Glycerol; Biotin; D-Ribose; L-Leucine; Putrescine; L-Histidine; myo-Inositol; N-Acetyl-D-glucosamine; L-Proline; L-Amino acid; D-Mannose; Cobalt ion; D-Xylose; L-Valine; Cellobiose; L-Threonine; Maltose; Adenosine; Lactose; Nitrate; Taurine; Riboflavin; L-Arabinose; HCO3-; Nickel; Inosine; Uridine; Spermidine; Thiosulfate; Deoxyguanosine; D-Galacturonate; Lipopolysaccharide; Thiamine; Xylitol; Guanosine; Mannitol; L-Isoleucine; 5-Aminolevulinate; Pectate; Cytidine; Carnitine; L-Cystine; Raffinose; Erythritol; Deoxyuridine; Deoxyadenosine; Betaine; D-Sorbitol; D-Methionine; Phospholipid; Deoxycytidine; Choline sulfate; Cyclomaltodextrin; alpha,alpha-Trehalose; Orthophosphoric monoester; Hydroxyproline; Inositol 1-phosphate; 4-Trimethylammoniobutanoate; 4-Amino-5-hydroxymethyl-2-methylpyrimidine; Sodium cation; Cyanate; D-Allose; Phthalate; Xylobiose; Bacitracin; Chitobiose; Nopaline; D-Rhamnose; Xanthosine; Lipoprotein; Maltotriose; Maltodextrin; Oleandomycin; Isomaltotriose; Digalacturonate; 2-Aminoethylphosphonate; Galactose oligosaccharide; Methyl beta-D-galactoside; (E)-4-(Trimethylammonio)but-2-enoate; Octopine; Ciprofloxacin; Melibiose; Deoxyinosine; Vitamin B12; Fe(III)hydroxamate; Fe(III)dicitrate; Fe-enterobactin; Molybdate; Norfloxacin; Capsular polysaccharide; Lipo-oligosaccharide; Teichoic acid; Hemine; Sparfloxacin; Moxifloxacin; Polymyxin B; Colistin sulfate; Fe2+; Fe3+; Alkanesulfonate; Coelichelin; AI-2; Mannopine; Nickel(2+); N-Formyl-4-amino-5-aminomethyl-2-methylpyrimidine; alpha-1,5-L-Arabinobiose; alpha-1,5-L-Arabinotriose; alpha-1,5-L-Arabinotetraose; Aldotetraouronic acid; Tungstate; D-Galactofuranose; S-Methyl-L-cysteine; Maltotetraose
